Organism: Paenibacillus graminis. Proteins placed by automatic annotation (unreviewed entries).

Sub-pathway: glycerone phosphate from L-rhamnose
Step 1 of 3: L-rhamnose isomerase (EC 5.3.1.14). Genes: rhaA (PGRAT_17890, A0A089NJQ9)
  L-rhamnopyranose = L-rhamnulose [RHEA:23160]
Step 3 of 3: rhamnulose-1-phosphate aldolase (EC 4.1.2.19). Genes: rhaD (PGRAT_17885, A0A089MCS9)
  L-rhamnulose 1-phosphate = (S)-lactaldehyde + dihydroxyacetone phosphate [RHEA:19689]

Pathway: L-rhamnose degradation (carbohydrate degradation) in Paenibacillus graminis.
